Organism: Musa acuminata
Source: MapMan bin assignment (PLAZA 5.0)

Genes assigned to this bin (13):
Ma01_g15650, Ma02_g07060, Ma03_g13030, Ma03_g15430, Ma05_g12800, Ma07_g16370, Ma08_g31290, Ma08_g32400, Ma09_g15910, Ma10_g03650, Ma10_g23580, Ma11_g05080, Ma11_g07910

MapMan bin: RNA biosynthesis > transcriptional regulation > transcription factor (ARR-B)
Identifier: 15.5.23
Parent bin: RNA biosynthesis > transcriptional regulation
